EMBL GEMs Leifsonia aquatica ATCC 14665: Fatty acid synthesis
Organism: Leifsonia aquatica ATCC 14665
4 reactions and 2 genes.
The model file names no subsystems; reactions are grouped by the subsystem or pathway that their identifiers have in BiGG, VMH, KEGG or MetaCyc, so a group may be only a fragment of its pathway.

reaction | equation | compartment | EC | gene rule | PMID
Fatty acid biosynthesis (n-C20:0) | 3 H+ + Malonyl-[acyl-carrier protein] + 2 NADPH + Octadecanoyl-ACP (n-C18:0ACP) → Acyl carrier protein + CO2 + H2O + 2 NADP+ + Eicosanoyl-ACP (n-C20:0) | cytosol | - | - | -
B-ketoacyl synthetase (octadecanoate) | Acetyl-CoA + 23 H+ + 8 Malonyl-CoA + 16 NADPH → 8 CO2 + 9 CoA + 7 H2O + 16 NADP+ + Octadecanoate (n-C18:0) | cytosol | 2.3.1.41 | WP_021765218.1 and WP_039923790.1 | -
B-ketoacyl synthetase (n-C18:1) | Acetyl-CoA + 22 H+ + 8 Malonyl-CoA + 15 NADPH → 8 CO2 + 9 CoA + 7 H2O + 15 NADP+ + Octadecenoate (n-C18:1) | cytosol | - | WP_021765218.1 and WP_039923790.1 | -
B-ketoacyl synthetase (n-C16:1) | Acetyl-CoA + 19 H+ + 7 Malonyl-CoA + 13 NADPH → 7 CO2 + 8 CoA + 6 H2O + Hexadecenoate (n-C16:1) + 13 NADP+ | cytosol | - | WP_021765218.1 and WP_039923790.1 | -

Genes: WP_021765218.1, WP_039923790.1